Organism: Paenochrobactrum gallinarii. Proteins placed by automatic annotation (unreviewed entries).

Sub-pathway: (S)-tetrahydrodipicolinate from L-aspartate
Step 1 of 4: aspartate kinase (EC 2.7.2.4). Genes: FHS77_001474 (A0A841LS69)
  L-aspartate + ATP = 4-phospho-L-aspartate + ADP [RHEA:23776]
Step 2 of 4: aspartate-semialdehyde dehydrogenase (EC 1.2.1.11). Genes: asd (FHS77_001106, A0A841LVK4)
  L-aspartate 4-semialdehyde + phosphate + NADP(+) = 4-phospho-L-aspartate + NADPH + H(+) [RHEA:24284]
Step 3 of 4: 4-hydroxy-tetrahydrodipicolinate synthase (EC 4.3.3.7). Genes: dapA (FHS77_000800, A0A841LSN4)
  L-aspartate 4-semialdehyde + pyruvate = (2S,4S)-4-hydroxy-2,3,4,5-tetrahydrodipicolinate + H2O + H(+) [RHEA:34171]
Step 4 of 4: 4-hydroxy-tetrahydrodipicolinate reductase (EC 1.17.1.8). Genes: dapB (FHS77_000522, A0A841M341)
  (S)-2,3,4,5-tetrahydrodipicolinate + NADP(+) + H2O = (2S,4S)-4-hydroxy-2,3,4,5-tetrahydrodipicolinate + NADPH + H(+) [RHEA:35331]
  (S)-2,3,4,5-tetrahydrodipicolinate + NAD(+) + H2O = (2S,4S)-4-hydroxy-2,3,4,5-tetrahydrodipicolinate + NADH + H(+) [RHEA:35323]

Sub-pathway: DL-2,6-diaminopimelate from (S)-tetrahydrodipicolinate
Step 1 of 1: diaminopimelate dehydrogenase (EC 1.4.1.16). Genes: FHS77_001261 (A0A841LV37)
  meso-2,6-diaminopimelate + NADP(+) + H2O = (S)-2-amino-6-oxoheptanedioate + NH4(+) + NADPH + H(+) [RHEA:13561]

Sub-pathway: LL-2,6-diaminopimelate from (S)-tetrahydrodipicolinate (succinylase route)
Step 1 of 3: 2,3,4,5-tetrahydropyridine-2,6-dicarboxylate N-succinyltransferase (EC 2.3.1.117). Genes: dapD (FHS77_000508, A0A841LSW8)
  (S)-2,3,4,5-tetrahydrodipicolinate + succinyl-CoA + H2O = (S)-2-succinylamino-6-oxoheptanedioate + CoA [RHEA:17325]

Sub-pathway: DL-2,6-diaminopimelate from LL-2,6-diaminopimelate
Step 1 of 1: diaminopimelate epimerase (EC 5.1.1.7). Genes: dapF (FHS77_001376, A0A841LRR1)
  (2S,6S)-2,6-diaminopimelate = meso-2,6-diaminopimelate [RHEA:15393]

Sub-pathway: L-lysine from DL-2,6-diaminopimelate
Step 1 of 1: diaminopimelate decarboxylase (EC 4.1.1.20). Genes: lysA (FHS77_001434, A0A841LS29)
  meso-2,6-diaminopimelate + H(+) = L-lysine + CO2 [RHEA:15101]

Pathway: L-lysine biosynthesis via DAP pathway (amino-acid biosynthesis) in Paenochrobactrum gallinarii.
